Spats2l
Organism: Rattus norvegicus (translated from human by orthology)
Evidence: text mining, prediction, high-throughput screens or automatic expansion of pathway diagrams; not curated as such by hand
Identifier: Q5U2T3
Protein name: SPATS2-like protein

Text-mined or predicted regulation:
- A0A0G2JSI8 regulates transcription of Spats2l [HTRIdb, ReMap, DoRothEA confidence D; PMID 20610535]
- Transcription factors without a cited paper, each regulates transcription of Spats2l: A0A0G2JXN7, A0A8I5ZMT2, A0A8I5ZW83, A0A8I6AKC1, A0A8I6APA0, A6HB98, A6IHU9, A6ILF7, A6IUK8, A6JX14, A6JXS1, A6K4S7, A6KC47, A6KIC0, Arid2, Arnt, Atf2, Atf3, Bhlhe40, Cdx2, Cebpb, Creb1, Elf3, Esrra, Etv1, F7EYG9, Fosl1, Fosl2, Foxk2, Foxm1, Foxo1, Gata4, Gata6, Grhl2, Gtf2b, Hhex, Hmbox1, Hnf1b, Irf1, Jun, Jund, Klf6, Mafb, Maff, Mafg, Mbd1, Meis2, Myc, Myod1, Ncoa3, Nfic, Nr1h2, Nr2f2, Nr2f6, Nr5a2, Onecut1, Otx2, Pax8, Pknox1, Pou4f2, Prox1, Q6MG87, Rela, Runx2, Rxra, Smad3, Sox10, Sox11, Sox13, Sp1, Tcf7l2, Tead4, Tgif2, Tp63, Twist1, Yy1, Zc3h8, Zeb2, Zfp318, Zfp658 [ReMap, DoRothEA confidence D]; A0A8I5ZMQ8, E2f4, Egr1, Mitf [PAZAR, DoRothEA confidence D]; A6IXY6, A6K7B1 [ENCODE-proximal, ReMap, DoRothEA confidence D]; B0BMU5, Hnf4g [HOCOMOCO, JASPAR, ReMap, DoRothEA confidence C]; Fos, Foxa1, Gata2, Gata3, Spi1, Tfap2c, Tp53 [PAZAR, ReMap, DoRothEA confidence B]; Hnf4a [HOCOMOCO, JASPAR, PAZAR, ReMap, DoRothEA confidence B]; Nr3c1, Tcf12 [ARACNe-GTEx, ReMap, DoRothEA confidence C]